Organism: Aureicoccus marinus. Proteins placed by automatic annotation (unreviewed entries).

Sub-pathway: AMP from ADP
Step 1 of 1: adenylate kinase (EC 2.7.4.3). Genes: adk (BST99_00315, A0A2S7TAV9)
  AMP + ATP = 2 ADP [RHEA:12973]

Sub-pathway: AMP from adenine
Step 1 of 1: adenine phosphoribosyltransferase (EC 2.4.2.7). Genes: apt (BST99_01350, A0A2S7TAQ6)
  AMP + diphosphate = 5-phospho-alpha-D-ribose 1-diphosphate + adenine [RHEA:16609]

Pathway: AMP biosynthesis via salvage pathway (purine metabolism) in Aureicoccus marinus.
